Two-component system - Paramuribaculum intestinale
KEGG pathway pii02020
Organism: Paramuribaculum intestinale (Prokaryotes > Bacteria > Bacteroidota > Paramuribaculum)
The steps and any description are KEGG's general ones. This genome's genes are matched to them by orthology.
Only part of this genome's gene assignments is listed here.
Class: Environmental Information Processing > Signal transduction

## Interactions and regulation (reference wiring, genes placed by orthology)
* Orthophosphate is linked to NF347_05795 [phoR] (relation type not given).

## Genes
* NF347_00115: cytochrome ubiquinol oxidase subunit I [K00425; EC 7.1.1.7]
* NF347_00110: cytochrome d ubiquinol oxidase subunit II [K00426; EC 7.1.1.7]
* NF347_03635: alkaline phosphatase [K01077; EC 3.1.3.1]
* NF347_10725: glutamine synthetase III [K01915; EC 6.3.1.2]
* dnaA (NF347_01085): chromosomal replication initiator protein [K02313]
* rpoN (NF347_07515): RNA polymerase sigma-54 factor [K03092]
* NF347_05795: HAMP domain-containing histidine kinase [K07636; EC 2.7.13.3]
* NF347_10470: RNA polymerase sigma-70 factor [K23514]
* NF347_01360: low molecular weight phosphotyrosine protein phosphatase [K25307; EC 3.1.3.48]
